Glycosylphosphatidylinositol-anchor biosynthesis in Cryobacterium psychrotolerans

Class: Glycolipid biosynthesis. Proteins placed by automatic annotation (unreviewed entries).

Other members. Genes: SAMN05216282_1325 (A0A1G9HIJ6)
